# Biosynthesis of various plant secondary metabolites - Prosopis cineraria
KEGG pathway pcin00999
Organism: Prosopis cineraria (Eukaryotes > Plants > Eudicots > Pea family)
Genes are placed on KEGG's reference pathway by orthology. The organism may not use every step.
Class: Metabolism > Biosynthesis of other secondary metabolites

Mugineic acid biosynthesis, methionine => 3-epihydroxymugineic acid (module M00953, partly present)
1. L-Methionine => S-Adenosyl-L-methionine. Orthophosphate + Diphosphate + S-Adenosyl-L-methionine <=> ATP + L-Methionine + H2O (R00177, EC 2.5.1.6). Catalysed by S-adenosylmethionine synthetase: 129306420, 129320616, 129309599, 129322652, 129304797.
2. S-Adenosyl-L-methionine => Nicotianamine. 3 S-Adenosyl-L-methionine <=> 3 5'-Methylthioadenosine + Nicotianamine (R00075, EC 2.5.1.43). Catalysed by nicotianamine synthase: 129317812, 129306734, 129314816, 129315568.
3. Nicotianamine => 3''-Deamino-3''-oxonicotianamine. Reaction R07277. No gene is listed for this step.
4. 3''-Deamino-3''-oxonicotianamine => 2'-Deoxymugineic acid. 2'-Deoxymugineic acid + NAD+ <=> 3''-Deamino-3''-oxonicotianamine + NADH + H+ (R07141, EC 1.1.1.285). Catalysed by 3''-deamino-3''-oxonicotianamine reductase: 129313207, 129313217, 129313225, 129313242. Alternatively: 2'-Deoxymugineic acid + NADP+ <=> 3''-Deamino-3''-oxonicotianamine + NADPH + H+ (R07142, EC 1.1.1.285). Catalysed by 3''-deamino-3''-oxonicotianamine reductase: 129313207, 129313217, 129313225, 129313242.
5. 2'-Deoxymugineic acid => Mugineic acid. Reaction R07185. No gene is listed for this step.
6. Mugineic acid => 3-Epihydroxymugineic acid. Reaction R07186. No gene is listed for this step.
7. From the product of step 4: 2'-Deoxymugineic acid => 3-Epihydroxy-2'-deoxymugineic acid. Reaction R07187. No gene is listed for this step.
8. 3-Epihydroxy-2'-deoxymugineic acid => 3-Epihydroxymugineic acid. Reaction R12826. No gene is listed for this step.

Further reactions
- (S)-2,3-Epoxysqualene <=> beta-Amyrin (R06469, EC 5.4.99.39). Catalysed by beta-amyrin synthase: 129318106, 129318633, 129295909, 129300100, 129288757, 129289260, 129317423.
- beta-Amyrin => Oleanolic acid. beta-Amyrin + 3 Oxygen + 3 [Reduced NADPH---hemoprotein reductase] <=> Oleanolic acid + 3 [Oxidized NADPH---hemoprotein reductase] + 4 H2O (R10924, EC 1.14.14.126). Catalysed by beta-amyrin 28-monooxygenase: 129307971, 129296548, 129322593, 129298412, 129301471, 129303640.
- (+)-Pinoresinol => Lariciresinol. Lariciresinol + NADP+ <=> (+)-Pinoresinol + NADPH + H+ (R10225, EC 1.23.1.1). Catalysed by pinoresinol/lariciresinol reductase: 129322839, 129310698, 129311401, 129299883, 129299885, 129312313.
- Lariciresinol => Secoisolariciresinol. Secoisolariciresinol + NADP+ <=> Lariciresinol + NADPH + H+ (R10226, EC 1.23.1.2). Catalysed by pinoresinol/lariciresinol reductase: 129322839, 129310698, 129311401, 129299883, 129299885, 129312313.
- (-)-Pinoresinol => (-)-Lariciresinol. (-)-Lariciresinol + NADP+ <=> (-)-Pinoresinol + NADPH + H+ (R10227, EC 1.23.1.3). Catalysed by pinoresinol/lariciresinol reductase: 129322839, 129310698, 129311401, 129299883, 129299885, 129312313.
- (-)-Lariciresinol => (+)-Secoisolariciresinol. (+)-Secoisolariciresinol + NADP+ <=> (-)-Lariciresinol + NADPH + H+ (R10228, EC 1.23.1.4). Catalysed by pinoresinol/lariciresinol reductase: 129322839, 129310698, 129311401, 129299883, 129299885, 129312313.
- cis-beta-D-Glucosyl-2-hydroxycinnamate => cis-2-Hydroxycinnamate. cis-beta-D-Glucosyl-2-hydroxycinnamate + H2O <=> cis-2-Hydroxycinnamate + D-Glucose (R04998, EC 3.2.1.21). Catalysed by beta-glucosidase: 129294614, 129322743, 129322912, 129311280, 129300852, 129300968, 129313402, 129313414, 129313565, 129314130, 129315415, 129315419, 129315968; beta-glucosidase: 129295198, 129297943, 129312377, 129301765, 129313440, 129304116, 129304117, 129304119, 129304358, 129304701, 129317356; beta-glucosidase: 129293640, 129320710, 129285005, 129285592, 129285593, 129285595, 129300809, 129316156.
- Feruloyl-CoA => 6-Hydroxyferuloyl-CoA. Feruloyl-CoA + 2-Oxoglutarate + Oxygen <=> 6-Hydroxyferuloyl-CoA + Succinate + CO2 (R11549, EC 1.14.11.61). Catalysed by feruloyl-CoA 6-hydroxylase: 129303332, 129290037.
- Scopoletin => Scopolin. UDP-glucose + Scopoletin <=> UDP + Scopolin (R03594, EC 2.4.1.128). Catalysed by scopoletin glucosyltransferase: 129292585, 129293625, 129285950, 129286825.
- 3-Dehydroshikimate => 3,5-Dehydroshikimate. 3-Dehydroshikimate + NADP+ <=> 3,5-Dehydroshikimate + NADPH + H+ (R12885, EC 1.1.1.25). Catalysed by 3-dehydroquinate dehydratase / shikimate dehydrogenase: 129305051, 129309684, 129316011.
- Gallate => 1-O-Galloyl-beta-D-glucose. UDP-glucose + Gallate <=> UDP + 1-O-Galloyl-beta-D-glucose (R03297, EC 2.4.1.136). Catalysed by gallate 1-beta-glucosyltransferase: 129293009, 129284978.
